EMBL GEMs Cellulomonas carbonis T26: Lipids
Organism: Cellulomonas carbonis T26
4 reactions and 1 gene.
The model file names no subsystems; reactions are grouped by the subsystem or pathway that their identifiers have in BiGG, VMH, KEGG or MetaCyc, so a group may be only a fragment of its pathway.

- Acetyl-CoA + Decanoyl CoA <-> 3-Oxododecanoyl-CoA + CoA in the cytosol. Acetyl CoA C acyltransferase  decanoyl CoA (EC 2.3.1.16), no gene assigned.
- Acetyl-CoA + Dodecanoyl CoA n C120CoA <-> 3-Oxotetradecanoyl-CoA + CoA in the cytosol. Acetyl CoA C acyltransferase  dodecanoyl CoA, no gene assigned.
- NAD+ + Decanoyl CoA <-> Trans-Dec-2-enoyl-CoA + H+ + NADH in the cytosol. Acyl CoA dehydrogenase  decanoyl CoA (EC 1.1.1, 1.3.99.3), encoded by WP_043608383.1.
- NAD+ + Dodecanoyl CoA n C120CoA <-> H+ + NADH + Trans Dodec 2 enoyl CoA in the cytosol. Acyl CoA dehydrogenase  dodecanoyl CoA, encoded by WP_043608383.1.